L-phenylalanine degradation in Rheinheimera riviphila

Class: Amino-acid degradation. Proteins placed by automatic annotation (unreviewed entries).

Sub-pathway: acetoacetate and fumarate from L-phenylalanine
Step 1 of 6: phenylalanine 4-monooxygenase (EC 1.14.16.1). Genes: EOE67_11300 (A0A437QRP0)
  (6R)-L-erythro-5,6,7,8-tetrahydrobiopterin + L-phenylalanine + O2 = (4aS,6R)-4a-hydroxy-L-erythro-5,6,7,8-tetrahydrobiopterin + L-tyrosine [RHEA:20273]
